Organism: Turneriella parva DSM 21527. Proteins placed by automatic annotation (unreviewed entries).

Member: molybdopterin molybdotransferase (EC 2.10.1.1). Genes: Turpa_2484 (I4B768)
  adenylyl-molybdopterin + molybdate = Mo-molybdopterin + AMP + H(+) [RHEA:35047]
Other members. Genes: Turpa_2483 (I4B767)

Pathway: molybdopterin biosynthesis (cofactor biosynthesis) in Turneriella parva DSM 21527.
